IMP biosynthesis via de novo pathway in Sinorhizobium sojae CCBAU 05684

Class: Purine metabolism. Proteins placed by automatic annotation (unreviewed entries).

Sub-pathway: IMP from 5-formamido-1-(5-phospho-D-ribosyl)imidazole-4-carboxamide
Step 1 of 1: IMP cyclohydrolase (EC 3.5.4.10); phosphoribosylaminoimidazolecarboxamide formyltransferase (EC 2.1.2.3). Genes: purH (SJ05684_c33470, A0A249PHK7)
  IMP + H2O = 5-formamido-1-(5-phospho-D-ribosyl)imidazole-4-carboxamide [RHEA:18445]
  (6R)-10-formyltetrahydrofolate + 5-amino-1-(5-phospho-beta-D-ribosyl)imidazole-4-carboxamide = 5-formamido-1-(5-phospho-D-ribosyl)imidazole-4-carboxamide + (6S)-5,6,7,8-tetrahydrofolate [RHEA:22192]

Sub-pathway: N(1)-(5-phospho-D-ribosyl)glycinamide from 5-phospho-alpha-D-ribose 1-diphosphate
Step 1 of 2: amidophosphoribosyltransferase (EC 2.4.2.14). Genes: purF (SJ05684_c07700, A0A249P8H6)
  5-phospho-beta-D-ribosylamine + L-glutamate + diphosphate = 5-phospho-alpha-D-ribose 1-diphosphate + L-glutamine + H2O [RHEA:14905]
Step 2 of 2: phosphoribosylamine--glycine ligase (EC 6.3.4.13). Genes: purD (SJ05684_c04570, A0A249P7M0)
  5-phospho-beta-D-ribosylamine + glycine + ATP = N(1)-(5-phospho-beta-D-ribosyl)glycinamide + ADP + phosphate + H(+) [RHEA:17453]

Sub-pathway: N(2)-formyl-N(1)-(5-phospho-D-ribosyl)glycinamide from N(1)-(5-phospho-D-ribosyl)glycinamide (10-formyl THF route)
Step 1 of 1: phosphoribosylglycinamide formyltransferase 1 (EC 2.1.2.2). Genes: purN (SJ05684_c08250, A0A249P8P8)
  N(1)-(5-phospho-beta-D-ribosyl)glycinamide + (6R)-10-formyltetrahydrofolate = N(2)-formyl-N(1)-(5-phospho-beta-D-ribosyl)glycinamide + (6S)-5,6,7,8-tetrahydrofolate + H(+) [RHEA:15053]

Sub-pathway: 5-amino-1-(5-phospho-D-ribosyl)imidazole from N(2)-formyl-N(1)-(5-phospho-D-ribosyl)glycinamide
Step 1 of 2: phosphoribosylformylglycinamidine synthase (EC 6.3.5.3). Genes: purL (SJ05684_c16600, A0A249PBF9), purS (SJ05684_c16520, A0A249PBP9)
  N(2)-formyl-N(1)-(5-phospho-beta-D-ribosyl)glycinamide + L-glutamine + ATP + H2O = 2-formamido-N(1)-(5-O-phospho-beta-D-ribosyl)acetamidine + L-glutamate + ADP + phosphate + H(+) [RHEA:17129]
Step 1 of 2: phosphoribosylformylglycinamidine synthase (EC 6.3.5.3); glutaminase (EC 3.5.1.2). Genes: purQ (SJ05684_c16530, A0A249PBF4)
  N(2)-formyl-N(1)-(5-phospho-beta-D-ribosyl)glycinamide + L-glutamine + ATP + H2O = 2-formamido-N(1)-(5-O-phospho-beta-D-ribosyl)acetamidine + L-glutamate + ADP + phosphate + H(+) [RHEA:17129]
  L-glutamine + H2O = L-glutamate + NH4(+) [RHEA:15889]
Step 2 of 2: phosphoribosylformylglycinamidine cyclo-ligase (EC 6.3.3.1). Genes: purM (SJ05684_c08260, A0A249PAH1)
  2-formamido-N(1)-(5-O-phospho-beta-D-ribosyl)acetamidine + ATP = 5-amino-1-(5-phospho-beta-D-ribosyl)imidazole + ADP + phosphate + H(+) [RHEA:23032]

Sub-pathway: 5-amino-1-(5-phospho-D-ribosyl)imidazole-4-carboxylate from 5-amino-1-(5-phospho-D-ribosyl)imidazole (N5-CAIR route)
Step 1 of 2: 5-(carboxyamino)imidazole ribonucleotide synthase (EC 6.3.4.18). Genes: purK (SJ05684_c28080, A0A249PG54)
  5-amino-1-(5-phospho-beta-D-ribosyl)imidazole + hydrogencarbonate + ATP = 5-carboxyamino-1-(5-phospho-D-ribosyl)imidazole + ADP + phosphate + 2 H(+) [RHEA:19317]
Step 2 of 2: 5-(carboxyamino)imidazole ribonucleotide mutase (EC 5.4.99.18). Genes: purE (SJ05684_c28070, A0A249PE95)
  5-carboxyamino-1-(5-phospho-D-ribosyl)imidazole + H(+) = 5-amino-1-(5-phospho-D-ribosyl)imidazole-4-carboxylate [RHEA:13193]

Sub-pathway: 5-amino-1-(5-phospho-D-ribosyl)imidazole-4-carboxamide from 5-amino-1-(5-phospho-D-ribosyl)imidazole-4-carboxylate
Step 1 of 2: phosphoribosylaminoimidazolesuccinocarboxamide synthase (EC 6.3.2.6). Genes: purC (SJ05684_c16510, A0A249PB06)
  5-amino-1-(5-phospho-D-ribosyl)imidazole-4-carboxylate + L-aspartate + ATP = (2S)-2-[5-amino-1-(5-phospho-beta-D-ribosyl)imidazole-4-carboxamido]succinate + ADP + phosphate + 2 H(+) [RHEA:22628]
Step 2 of 2: adenylosuccinate lyase (EC 4.3.2.2). Genes: SJ05684_c16400 (A0A249PBE2)
  N(6)-(1,2-dicarboxyethyl)-AMP = fumarate + AMP [RHEA:16853]
  (2S)-2-[5-amino-1-(5-phospho-beta-D-ribosyl)imidazole-4-carboxamido]succinate = 5-amino-1-(5-phospho-beta-D-ribosyl)imidazole-4-carboxamide + fumarate [RHEA:23920]

Sub-pathway: formate from 10-formyl-5,6,7,8-tetrahydrofolate
Step 1 of 1: formyltetrahydrofolate deformylase (EC 3.5.1.10). Genes: purU (SJ05684_c29530, A0A249PEL4), purU (SJ05684_b56490, A0A249PL42)
  (6R)-10-formyltetrahydrofolate + H2O = (6S)-5,6,7,8-tetrahydrofolate + formate + H(+) [RHEA:19833]
